Pathway: Sulfur metabolism - Zingiber officinale (ginger)
KEGG pathway zof00920
Organism: Zingiber officinale (ginger) (Eukaryotes > Plants > Monocots > Ginger family)
Projected from a reference pathway through KEGG orthologs, so not all of it need apply to this organism.
Class: Metabolism > Energy metabolism

Sulfur is an essential element for life and the metabolism of organic sulfur compounds plays an important role in the global sulfur cycle. Sulfur occurs in various oxidation states ranging from +6 in sulfate to -2 in sulfide (H2S). Sulfate reduction can occur in both an energy consuming assimilatory pathway and an energy producing dissimilatory pathway. The assimilatory pathway, which is found in a wide range of organisms, produces reduced sulfur compounds for the biosynthesis of S-containing amino acids and does not lead to direct excretion of sulfide. In the dissimilatory pathway, which is restricted to obligatory anaerobic bacterial and archaeal lineages, sulfate (or sulfur) is the terminal electron acceptor of the respiratory chain producing large quantities of inorganic sulfide. Both pathways start from the activation of sulfate by reaction with ATP to form adenylyl sulfate (APS). In the assimilatory pathway APS is converted to 3'-phosphoadenylyl sulfate (PAPS) and then reduced to sulfite, and sulfite is further reduced to sulfide by the assimilatory sulfite reductase. In the dissimilatory pathway APS is directly reduced to sulfite, and sulfite is further reduced to sulfide by the dissimilatory sulfite reductase. The capacity for oxidation of sulfur is quite widespread among bacteria and archaea, comprising phototrophs and chemolithoautotrophs. The SOX (sulfur-oxidation) system is a well-known sulfur oxidation pathway and is found in both photosynthetic and non-photosynthetic sulfur-oxidizing bacteria. Green sulfur bacteria and purple sulfur bacteria carry out anoxygenic photosynthesis with reduced sulfur compounds such as sulfide and elemental sulfur, as well as thiosulfate (in some species with the SOX system), as the electron donor for photoautotrophic growth. In some chemolithoautotrophic sulfur oxidizers (such as Thiobacillus denitrificans), it has been suggested that dissimilatory sulfur reduction enzymes operate in the reverse direction, forming a sulfur oxidation pathway from sulfite to APS and then to sulfate.

[Assimilatory sulfate reduction, plants, sulfate => H2S (module M00987, complete in this genome)]
(1) Sulfate <=> Adenylyl sulfate. ATP + Sulfate <=> Diphosphate + Adenylyl sulfate (R00529, EC 2.7.7.4). Catalysed by 3'-phosphoadenosine 5'-phosphosulfate synthase: 122042808, 121992911, 122047324, 121996908, 121982334, 121986218.
(2) Adenylyl sulfate => Sulfite. AMP + Sulfite + Glutathione disulfide <=> Adenylyl sulfate + 2 Glutathione (R05717, EC 1.8.4.9). Catalysed by adenylyl-sulfate reductase (glutathione): 122045204, 121978143, 122050702, 122020514, 121972637, 122024581, 122040663.
(3) Sulfite <=> Hydrogen sulfide. Hydrogen sulfide + 6 Oxidized ferredoxin + 3 H2O <=> Sulfite + 6 Reduced ferredoxin + 6 H+ (R00859, EC 1.8.7.1). Catalysed by sulfite reductase (ferredoxin): 122027213, 122027230, 122029677, 122029683, 122031891, 122034475, 121983805, 122036987.

[Cysteine biosynthesis, serine => cysteine (module M00021, complete in this genome)]
(1) L-Serine => O-Acetyl-L-serine. L-Serine + Acetyl-CoA <=> O-Acetyl-L-serine + CoA (R00586, EC 2.3.1.30). Catalysed by serine O-acetyltransferase: 122003911, 122025615, 122044406, 121976443, 122048983, 122011912, 122051505, 122020959, 121971231, 122056030.
(2) O-Acetyl-L-serine + Hydrogen sulfide => L-Cysteine. O-Acetyl-L-serine + Hydrogen sulfide <=> L-Cysteine + Acetate (R00897, EC 2.5.1.47). Catalysed by cysteine synthase: 121988821, 122027138, 122006615, 122028604, 122008220, 122008406, 122032752, 121981846, 122051235, 122014505, 121985694, 122038750, 122055848, 122002360; L-3-cyanoalanine synthase/ cysteine synthase: 122045512, 122041004.

[Further reactions]
- Adenylyl sulfate => 3'-Phosphoadenylyl sulfate. ATP + Adenylyl sulfate <=> ADP + 3'-Phosphoadenylyl sulfate (R00509, EC 2.7.1.25). Catalysed by adenylylsulfate kinase: 122009015, 122014223, 121984394, 122014622, 122038342; 3'-phosphoadenosine 5'-phosphosulfate synthase: 122042808, 121992911, 122047324, 121996908, 121982334, 121986218.
- Sulfate <=> Adenylyl sulfate. ADP + Sulfate <=> Orthophosphate + Adenylyl sulfate (R00530, EC 2.7.7.5). Catalysed by sulfate adenylyltransferase (ADP) / adenylylsulfatase: 122017746, 122008574.
- Adenylyl sulfate => Sulfate. Adenylyl sulfate + H2O <=> AMP + Sulfate (R00531, EC 3.6.2.1). Catalysed by sulfate adenylyltransferase (ADP) / adenylylsulfatase: 122017746, 122008574.
- 3'-Phosphoadenylyl sulfate => Adenylyl sulfate. 3'-Phosphoadenylyl sulfate + H2O <=> Adenylyl sulfate + Orthophosphate (R00508, EC 3.1.3.7). Catalysed by 3'(2'), 5'-bisphosphate nucleotidase: 122051292, 122055422, 122055792; 3'(2'), 5'-bisphosphate nucleotidase / inositol polyphosphate 1-phosphatase: 122051427, 122055668.
- Sulfite => Sulfate. Sulfite + Oxygen + H2O <=> Sulfate + Hydrogen peroxide (R00533, EC 1.8.3.1). Catalysed by sulfite oxidase: 122049442, 121982231, 121986126, 122040023.
- S-Sulfanylglutathione => Sulfite. S-Sulfanylglutathione + Oxygen + H2O <=> Glutathione + Sulfite (R08678, EC 1.13.11.18). Catalysed by sulfur dioxygenase: 122042013, 122046529, 122037296.
- Methanethiol => Hydrogen sulfide. Methanethiol + Oxygen + H2O <=> Hydrogen sulfide + Formaldehyde + Hydrogen peroxide (R01851, EC 1.8.3.4). Catalysed by methanethiol oxidase: 122042325, 122046839.
- Thiosulfate => Sulfite. Thiosulfate + Cyanide ion <=> Sulfite + Thiocyanate (R01931, EC 2.8.1.1). Catalysed by thiosulfate/3-mercaptopyruvate sulfurtransferase: 122041817, 122006714, 122046338, 122002465.

[Compounds on the reference map, across all species]
Acetate; Succinate; 3'-Phosphoadenylyl sulfate; Adenosine 3',5'-bisphosphate; Sulfate; L-Serine; Acetaldehyde; Sulfur; Sulfite; L-Cysteine; L-Homocysteine; Adenylyl sulfate; Taurine; L-Homoserine; Hydrogen sulfide; Thiosulfate; Methanethiol; Dimethyl sulfide; O-Acetyl-L-serine; O-Succinyl-L-homoserine; Trithionate; Tetrathionate; 2-(Methylthio)ethanesulfonate; S,S-Dimethyl-beta-propiothetin; 3-(Methylthio)propanoate; Dimethyl sulfone; Dimethyl sulfoxide; Methanesulfonic acid; Alkanesulfonate; S-Sulfanylglutathione; Polysulfide; 3-(Methylthio)propanoyl-CoA; 3-(Methylthio)acryloyl-CoA; Protein-trisulfide

[Modules complete in this genome]
- Cysteine biosynthesis, serine => cysteine (M00021)
- Assimilatory sulfate reduction, plants, sulfate => H2S (M00987)

[Related pathways]
- Glycine, serine and threonine metabolism; Cysteine and methionine metabolism
